A KEGG organism pathway
Organism: Sphingobacterium thalpophilum (Prokaryotes > Bacteria > Bacteroidota > Sphingobacterium)
Projected from a reference pathway through KEGG orthologs, so not all of it need apply to this organism.

Genes:
NCTC11429_00571: Long-chain-fatty-acid--CoA ligase FadD15 [K01897; EC 6.2.1.3]
NCTC11429_03062: Long-chain-fatty-acid--CoA ligase FadD15 [K01897; EC 6.2.1.3]
NCTC11429_04704: Long-chain-fatty-acid--CoA ligase FadD15 [K01897; EC 6.2.1.3]
icd_1 (NCTC11429_03464): Isocitrate dehydrogenase [NADP] [K00031; EC 1.1.1.42]
icd_2 (NCTC11429_04612): Isocitrate dehydrogenase [NADP] [K00031; EC 1.1.1.42]
yngG (NCTC11429_05045): Hydroxymethylglutaryl-CoA lyase yngG [K01640; EC 4.1.3.4]
katE (NCTC11429_00262): Catalase HPII [K03781; EC 1.11.1.6]
sodA_1 (NCTC11429_00985): Superoxide dismutase [Mn] [K04564; EC 1.15.1.1]
sodA_2 (NCTC11429_03283): Superoxide dismutase [Mn] [K04564; EC 1.15.1.1]
sodA_3 (NCTC11429_05051): Superoxide dismutase [Mn] [K04564; EC 1.15.1.1]

This pathway is Peroxisome - Sphingobacterium thalpophilum.
KEGG pathway stha04146
Class: Cellular Processes > Transport and catabolism
